Organism: Pseudozyma flocculosa. Proteins placed by automatic annotation (unreviewed entries).

Member: thymidylate synthase (EC 2.1.1.45). Genes: PSFLO_02478 (A0A5C3EZF1)
  dUMP + (6R)-5,10-methylene-5,6,7,8-tetrahydrofolate = 7,8-dihydrofolate + dTMP [RHEA:12104]

Pathway: dTTP biosynthesis (pyrimidine metabolism) in Pseudozyma flocculosa.
